# Riboflavin metabolism - Priestia sp. MF3
KEGG pathway prie00740
Organism: Priestia sp. MF3 (Prokaryotes > Bacteria > Bacilli > Priestia)
Projected from a reference pathway through KEGG orthologs, so not all of it need apply to this organism.
Only part of this genome's gene assignments is listed here.
Class: Metabolism > Metabolism of cofactors and vitamins

## Reactions
  5-Amino-6-(1-D-ribitylamino)uracil + L-3,4-Dihydroxybutan-2-one 4-phosphate => 6,7-Dimethyl-8-(D-ribityl)lumazine. 5-Amino-6-(1-D-ribitylamino)uracil + L-3,4-Dihydroxybutan-2-one 4-phosphate <=> 6,7-Dimethyl-8-(D-ribityl)lumazine + 2 H2O + Orthophosphate (R04457, EC 2.5.1.78). Catalysed by 6,7-dimethyl-8-ribityllumazine synthase: ribE (ACN5XJ_06615).
  6,7-Dimethyl-8-(D-ribityl)lumazine => Riboflavin. 2 6,7-Dimethyl-8-(D-ribityl)lumazine <=> Riboflavin + 5-Amino-6-(1-D-ribitylamino)uracil (R00066, EC 2.5.1.9). Catalysed by riboflavin synthase: ribE (ACN5XJ_06605).
  FMN => Reduced FMN. Reduced FMN + NAD+ <=> FMN + NADH + H+ (R05705, EC 1.5.1.39). Catalysed by FMN reductase [NAD(P)H]: nfsA (ACN5XJ_15375).
  Reduced FMN => Dimethylbenzimidazole. Reduced FMN + Oxygen <=> Dimethylbenzimidazole + D-Erythrose 4-phosphate + H2O (R09083, EC 1.13.11.79). Catalysed by 5,6-dimethylbenzimidazole synthase: bluB (ACN5XJ_04930).
  FMN => Reduced FMN. Reduced FMN + NADP+ <=> FMN + NADPH + H+ (R05706, EC 1.5.1.39). Catalysed by FMN reductase [NAD(P)H]: nfsA.
